Organism: Xiamenia xianingshaonis zg-886, genome GCF_017945865.1 (Actinomycetota); 4 of 7 orthologous groups of one pathway present.

- RidA, Enamine deaminase RidA (COG0251; EC 3.5.99.10): J7S26_RS07120 (WP_166339482.1, 423 aa)
  (1) 2-iminobutanoate + H2O = 2-oxobutanoate + NH4(+). (2) 2-iminopropanoate + H2O = pyruvate + NH4(+)
- NfnB, Malonic semialdehyde reductase (COG0778; EC 1.1.1.298): J7S26_RS07105 (WP_166339486.1, 228 aa)
  3-hydroxypropanoate + NADP(+) = 3-oxopropanoate + NADPH + H(+)
- RutF, NADH-flavin reductase (COG1853; EC 1.5.1.42): J7S26_RS01275 (WP_165059998.1, 191 aa), J7S26_RS02645 (WP_166339566.1, 230 aa), J7S26_RS03670 (WP_166340572.1, 180 aa)
  FMNH2 + NAD(+) = FMN + NADH + 2 H(+)
- UraA, Xanthine/uracil permease (COG2233): J7S26_RS00470 (WP_261428630.1, 522 aa)
Not found in this genome: SsuD (COG2141), PncA (COG1335), YdfG (COG4221)

Pathway or system: Pyrimidine degradation.
